Anther and pollen development

Organism: Citrullus lanatus
Source: Plant Reactome R-CLA-8986768; GO: anther development (GO:0048653)

Inferred computationally, by protein orthology, from the curated rice pathway; names of forms and residue numbers follow that pathway's proteins.

Parent pathway: Reproductive structure development

Steps (the source gives no order):

Step 1. MSP1-TPD1A complex formation
Reaction: Cla006195 + Homologues of TPD1A -> MSP1-TPD1A receptor complex
Compartment: plasma membrane
Where:
  Homologues of TPD1A = any of Cla020991, Cla020992
  MSP1-TPD1A receptor complex = complex of Cla006195, Homologues of TPD1A

Step 2. TDR1-TIP2 complex formation
Reaction: Cla015818 + Cla010576 -> TDR-TIP2 complex
Compartment: nucleoplasm
Inhibited by: Cla010576
Where:
  TDR-TIP2 complex = complex of Cla015818, Cla010576

Step 3. Localization of CP1
Outputs: Homologues of CP1
Compartment: extracellular region
Where:
  Homologues of CP1 = any of Cla020641, Cla016036

Step 4. Localization of DEX1
Outputs: Cla018127
Compartment: endoplasmic reticulum membrane

Step 5. Localization of DPW
Outputs: Homologues of DPW
Compartment: plastid
Where:
  Homologues of DPW = any of Cla008654, Cla008653

Genes (10): Cla006195, Cla008653, Cla008654, Cla010576, Cla015818, Cla016036, Cla018127, Cla020641, Cla020991, Cla020992